Organism: Arabidopsis thaliana
Source: PlantRegMap

Targets from ChIP-seq or literature (7):
HXK1, MEE14, MSS1, PUP18, SAG13, SEN1, XTH24

Regulon: CGA1 targets
Transcription factor gene: AT4G26150
